Protein translocation > nucleus > nucleocytoplasmic transport
Zea mays, MapMan bin assignment (MapMan store resource 537)

Identifier: 23.5.2
Parent bin: Protein translocation > nucleus
Child terms with annotated genes: Protein translocation > nucleus > nucleocytoplasmic transport > nuclear transport receptor activities (28); Protein translocation > nucleus > nucleocytoplasmic transport > cargo adaptor activities (7); Protein translocation > nucleus > nucleocytoplasmic transport > RAN GTPase cycle (17)

Protein translocation > nucleus > nucleocytoplasmic transport > nuclear transport receptor activities (28):
Zm00001d030382, LOC103647839, LOC100384150, Zm00001d019335, LOC100273504, LOC103625708, Zm00001d006654, LOC100383778, LOC100381984, LOC103654391, LOC100384227, LOC100277820, LOC103626170, LOC100383753, LOC100273670, LOC103635758, LOC103635172, LOC103647957, LOC100381988, LOC103633334, LOC103629871, LOC103633416, Zm00001d003620, LOC103643456, LOC103625943,
LOC103630277, LOC103643902, LOC100382556

Protein translocation > nucleus > nucleocytoplasmic transport > cargo adaptor activities (7):
LOC100191665, LOC100193437, LOC100273684, LOC100281383, LOC100282153, LOC100283608, LOC103649953

Protein translocation > nucleus > nucleocytoplasmic transport > RAN GTPase cycle (17):
- LOC100193549 (ran-binding protein 1)
- LOC100191507 (putative RAN GTPase activating family protein)
- LOC103653216 (nuclear transport factor 2)
- LOC100382806 (uncharacterized LOC100382806)
- LOC100284131 (uncharacterized LOC100284131)
- LOC100192679 (uncharacterized LOC100192679)
- Zm00001d043604
- LOC103637360 (GTP-binding nuclear protein Ran1B)
- LOC100381804 (uncharacterized LOC100381804)
- LOC103651127 (nuclear transport factor 2B)
- LOC100282282 (ran-binding protein 1)
- LOC100193260 (GTP-binding nuclear protein Ran-A1)
- LOC100282524 (ran-binding protein 1)
- Zm00001d034691
- Zm00001d046105
- LOC103630761 (GTP-binding nuclear protein Ran-2)
- LOC100282843 (uncharacterized LOC100282843)
